A KEGG organism pathway
Organism: Dechloromonas denitrificans (Prokaryotes > Bacteria > Betaproteobacteria > Dechloromonas)
Projected from a reference pathway through KEGG orthologs, so not all of it need apply to this organism.

[Reactions]
* Phenol => 4-Hydroxybenzoate. 4-Hydroxybenzoate <=> Phenol + CO2 (R01238, EC 4.1.1.61). Catalysed by flavin prenyltransferase: KI615_00385.
* Crotonoyl-CoA => (S)-3-Hydroxybutanoyl-CoA. (S)-3-Hydroxybutanoyl-CoA <=> Crotonoyl-CoA + H2O (R03026, EC 4.2.1.17). Catalysed by enoyl-CoA hydratase: KI615_00830.

This pathway is Aminobenzoate degradation - Dechloromonas denitrificans.
KEGG pathway dden00627
Class: Metabolism > Xenobiotics biodegradation and metabolism
